Methane metabolism - Bacillus mobilis
KEGG pathway bmob00680
Organism: Bacillus mobilis (Prokaryotes > Bacteria > Bacilli > Bacillus)
Genes are placed on KEGG's reference pathway by orthology. The organism may not use every step.
Class: Metabolism > Energy metabolism

[Serine biosynthesis, glycerate-3P => serine (module M00020, partly present)]
(1) 3-Phospho-D-glycerate => 3-Phosphonooxypyruvate. 3-Phospho-D-glycerate + NAD+ <=> 3-Phosphonooxypyruvate + NADH + H+ (R01513, EC 1.1.1.95). Catalysed by D-3-phosphoglycerate dehydrogenase / 2-oxoglutarate reductase: MLA2C4_17110.
(2) 3-Phosphonooxypyruvate => O-Phospho-L-serine. O-Phospho-L-serine + 2-Oxoglutarate <=> 3-Phosphonooxypyruvate + L-Glutamate (R04173, EC 2.6.1.52). Catalysed by phosphoserine aminotransferase: MLA2C4_17115.
(3) O-Phospho-L-serine => L-Serine. Reaction R00582. No gene is listed for this step.

[Formaldehyde assimilation, ribulose monophosphate pathway (module M00345, partly present)]
(1) D-Ribulose 5-phosphate + Formaldehyde => D-arabino-Hex-3-ulose 6-phosphate. Reaction R05338. No gene is listed for this step.
(2) D-arabino-Hex-3-ulose 6-phosphate => D-Fructose 6-phosphate. Reaction R05339. No gene is listed for this step.
(3) D-Fructose 6-phosphate => D-Fructose 1,6-bisphosphate. ATP + D-Fructose 6-phosphate <=> ADP + D-Fructose 1,6-bisphosphate (R00756, EC 2.7.1.11). Catalysed by 6-phosphofructokinase 1: MLA2C4_23895.
(4) D-Fructose 1,6-bisphosphate <=> D-Glyceraldehyde 3-phosphate. D-Fructose 1,6-bisphosphate <=> Glycerone phosphate + D-Glyceraldehyde 3-phosphate (R01068, EC 4.1.2.13). Catalysed by fructose-bisphosphate aldolase, class II: MLA2C4_27625.

[Further reactions]
Glycine => L-Serine. 5,10-Methylenetetrahydrofolate + Glycine + H2O <=> Tetrahydrofolate + L-Serine (R00945, EC 2.1.2.1). Catalysed by glycine hydroxymethyltransferase: MLA2C4_27515.
2-Phospho-D-glycerate <=> Phosphoenolpyruvate. 2-Phospho-D-glycerate <=> Phosphoenolpyruvate + H2O (R00658, EC 4.2.1.11). Catalysed by enolase 1/2/3: MLA2C4_26565.
Oxaloacetate => (S)-Malate. (S)-Malate + NAD+ <=> Oxaloacetate + NADH + H+ (R00342, EC 1.1.1.37). Catalysed by malate dehydrogenase: mdh (MLA2C4_23855).
Acetate <=> Acetyl phosphate. ATP + Acetate <=> ADP + Acetyl phosphate (R00315, EC 2.7.2.1). Catalysed by acetate kinase: MLA2C4_24095.
Acetyl phosphate <=> Acetyl-CoA. Acetyl-CoA + Orthophosphate <=> CoA + Acetyl phosphate (R00230, EC 2.3.1.8). Catalysed by phosphate acetyltransferase: pta (MLA2C4_27915).
Acetate <=> Acetyl-CoA. ATP + Acetate + CoA <=> AMP + Diphosphate + Acetyl-CoA (R00235, EC 6.2.1.1). Catalysed by acetyl-CoA synthetase: MLA2C4_13490, MLA2C4_24135, MLA2C4_24225.
(2R)-3-Sulfolactate => 3-Sulfopyruvate. (2R)-3-Sulfolactate + NAD+ <=> 3-Sulfopyruvate + NADH + H+ (R07136, EC 1.1.1.37). Catalysed by malate dehydrogenase: mdh.
D-Fructose 1,6-bisphosphate => D-Fructose 6-phosphate. D-Fructose 1,6-bisphosphate + H2O <=> D-Fructose 6-phosphate + Orthophosphate (R00762, EC 3.1.3.11). Catalysed by fructose-1,6-bisphosphatase II: glpX (MLA2C4_25820), glpX (MLA2C4_27615).
L-Serine => 5,10-Methylenetetrahydromethanopterin. L-Serine + 5,6,7,8-Tetrahydromethanopterin <=> 5,10-Methylenetetrahydromethanopterin + Glycine + H2O (R09099, EC 2.1.2.1). Catalysed by glycine hydroxymethyltransferase: MLA2C4_27515.
2-Phospho-D-glycerate <=> 3-Phospho-D-glycerate (R01518, EC 5.4.2.11, 5.4.2.12). Catalysed by 2,3-bisphosphoglycerate-dependent phosphoglycerate mutase: MLA2C4_10550, MLA2C4_13270, MLA2C4_16275, MLA2C4_19565, MLA2C4_25865; 2,3-bisphosphoglycerate-independent phosphoglycerate mutase: MLA2C4_26570.
Formate => CO2. Formate + NAD+ <=> H+ + CO2 + NADH (R00519, EC 1.17.1.9). Catalysed by formate dehydrogenase major subunit: MLA2C4_03125, MLA2C4_18545.
S-(Hydroxymethyl)glutathione => S-Formylglutathione. S-(Hydroxymethyl)glutathione + NAD+ <=> S-Formylglutathione + NADH + H+ (R06983, EC 1.1.1.284). Catalysed by S-(hydroxymethyl)glutathione dehydrogenase / alcohol dehydrogenase: MLA2C4_16335.
